Organism: Davidia involucrata
Source: MapMan bin assignment (PLAZA 5.0)

NdhA-specific mRNA splicing factor (1):
Dinv01379

Factor (1):
Dinv17427

Cpn60 chaperonin heterodimer (5):
Dinv13481, Dinv37997, Dinv32697, Dinv16574, Dinv29346

Factor (1):
Dinv28478

Factor (1):
Dinv28046

Factor (1):
Dinv41435

Factor (1):
Dinv33829

Factor (1):
Dinv14583

Factor (1):
Dinv32141

MapMan bin: Photosynthesis > photophosphorylation > chlororespiration > NADH dehydrogenase-like (NDH) complex > assembly and maintenance
Identifier: 1.1.8.1.6
Parent bin: Photosynthesis > photophosphorylation > chlororespiration > NADH dehydrogenase-like (NDH) complex
Child terms with annotated genes: Photosynthesis > photophosphorylation > chlororespiration > NADH dehydrogenase-like (NDH) complex > assembly and maintenance > ndhA-specific mRNA splicing factor (1); Photosynthesis > photophosphorylation > chlororespiration > NADH dehydrogenase-like (NDH) complex > assembly and maintenance > assembly factor (PQL3) (1); Photosynthesis > photophosphorylation > chlororespiration > NADH dehydrogenase-like (NDH) complex > assembly and maintenance > Cpn60 chaperonin heterodimer (5); Photosynthesis > photophosphorylation > chlororespiration > NADH dehydrogenase-like (NDH) complex > assembly and maintenance > assembly factor (CRR1) (1); Photosynthesis > photophosphorylation > chlororespiration > NADH dehydrogenase-like (NDH) complex > assembly and maintenance > assembly factor (CRR3) (1); Photosynthesis > photophosphorylation > chlororespiration > NADH dehydrogenase-like (NDH) complex > assembly and maintenance > assembly factor (CRR6) (1); Photosynthesis > photophosphorylation > chlororespiration > NADH dehydrogenase-like (NDH) complex > assembly and maintenance > assembly factor (CRR7) (1); Photosynthesis > photophosphorylation > chlororespiration > NADH dehydrogenase-like (NDH) complex > assembly and maintenance > assembly factor (NDF5) (1); Photosynthesis > photophosphorylation > chlororespiration > NADH dehydrogenase-like (NDH) complex > assembly and maintenance > assembly factor (CRR42) (1)
